# RNA biosynthesis > organelle machinery > RNA polymerase activities > plastid-encoded RNA polymerase (PEP) complex > core components > core component RpoB

Organism: Manihot esculenta
Source: MapMan bin assignment (MapMan store resource 540)

Genes assigned to this bin (1):
- rpoB (RNA polymerase beta subunit)

Identifier: 15.6.1.2.1.2
Parent bin: RNA biosynthesis > organelle machinery > RNA polymerase activities > plastid-encoded RNA polymerase (PEP) complex > core components
